CDP-diacylglycerol degradation in Dictyobacter aurantiacus

Class: Phospholipid metabolism. Proteins placed by automatic annotation (unreviewed entries).

Sub-pathway: phosphatidate from CDP-diacylglycerol
Step 1 of 1: CDP-diacylglycerol diphosphatase (EC 3.6.1.26). Genes: KDAU_58520 (A0A401ZNU1)
  a CDP-1,2-diacyl-sn-glycerol + H2O = a 1,2-diacyl-sn-glycero-3-phosphate + CMP + 2 H(+) [RHEA:15221]
